Hexose metabolism in Trichuris trichiura

Class: Carbohydrate metabolism. Proteins placed by automatic annotation (unreviewed entries).

Member: hexokinase (EC 2.7.1.1); glucokinase (EC 2.7.1.2). Genes: TTRE_0000243901 (A0A077Z2V8)
  D-glucose + ATP = D-glucose 6-phosphate + ADP + H(+) [RHEA:17825]
  a D-hexose + ATP = a D-hexose 6-phosphate + ADP + H(+) [RHEA:22740]
Member: hexokinase (EC 2.7.1.1); glucokinase (EC 2.7.1.2). Genes: TTRE_0000727601 (A0A077ZEX0)
  D-glucose + ATP = D-glucose 6-phosphate + ADP + H(+) [RHEA:17825]
  a D-hexose + ATP = a D-hexose 6-phosphate + ADP + H(+) [RHEA:22740]
  D-fructose + ATP = D-fructose 6-phosphate + ADP + H(+) [RHEA:16125]
Member: hexokinase (EC 2.7.1.1); glucokinase (EC 2.7.1.2). Genes: TTRE_0000171001 (A0A077Z3Y9)
  D-glucose + ATP = D-glucose 6-phosphate + ADP + H(+) [RHEA:17825]
  a D-hexose + ATP = a D-hexose 6-phosphate + ADP + H(+) [RHEA:22740]
  D-fructose + ATP = D-fructose 6-phosphate + ADP + H(+) [RHEA:16125]
  D-mannose + ATP = D-mannose 6-phosphate + ADP + H(+) [RHEA:11028]
